Betalain biosynthesis - Durio zibethinus (durian)
KEGG pathway dzi00965
Organism: Durio zibethinus (durian) (Eukaryotes > Plants > Eudicots > Mallow family)
Derived from the reference map by orthology, which does not show that the pathway is active here.
Class: Metabolism > Biosynthesis of other secondary metabolites

## Reactions
* 3,4-Dihydroxy-L-phenylalanine => Dopamine. 3,4-Dihydroxy-L-phenylalanine <=> Dopamine + CO2 (R02080, EC 4.1.1.28). Catalysed by aromatic-L-amino-acid/L-tryptophan decarboxylase: 111282679, 111286961, 111294646, 111297134, AAS (111305353), 111306300, 111306301, 111306582, 111308429.
